Protein biosynthesis > ribosome biogenesis > large ribosomal subunit (LSU) > LSU processome > pre-60S ribosomal subunit nuclear assembly > assembly factor (NOP16)
Solanum lycopersicum, MapMan bin assignment (MapMan store resource 539)

Identifier: 17.1.2.2.1.6
Parent bin: Protein biosynthesis > ribosome biogenesis > large ribosomal subunit (LSU) > LSU processome > pre-60S ribosomal subunit nuclear assembly

Genes assigned to this bin (1):
- LOC101248915 (Nop16 domain-containing protein)
